One subsystem of EMBL GEMs Agreia bicolorata VKM Ac 1804, a genome-scale metabolic model of Agreia bicolorata VKM Ac 1804: 115 reactions and 42 genes.
The model file names no subsystems; reactions are grouped by the subsystem or pathway that their identifiers have in BiGG, VMH, KEGG or MetaCyc, so a group may be only a fragment of its pathway.

1. 3-oxoacyl-[acyl-carrier-protein] reductase (n-C4:0), EC 1.1.1.100
   Acetoacetyl-ACP + H+ + Nicotinamide adenine dinucleotide phosphate - reduced <=> (3R)-3-Hydroxyacyl-[acyl-carrier protein] + Nicotinamide adenine dinucleotide phosphate  (cytosol)
   Genes: WP_044443673.1 or WP_052521174.1

2. 3-hydroxyacyl-[acyl-carrier-protein] dehydratase (n-C4:0), EC 4.2.1.58
   (3R)-3-Hydroxyacyl-[acyl-carrier protein] => But-2-enoyl-[acyl-carrier protein] + H2O  (cytosol)
   Genes: WP_044438512.1

3. Enoyl-[acyl-carrier-protein] reductase (NADH) (n-C4:0), EC 2.3.1.-
   But-2-enoyl-[acyl-carrier protein] + H+ + Nicotinamide adenine dinucleotide - reduced => Butyryl-ACP (n-C4:0ACP) + Nicotinamide adenine dinucleotide  (cytosol)

4. 3-oxoacyl-[acyl-carrier-protein] synthase (n-C6:0), EC 2.3.1.86
   Butyryl-ACP (n-C4:0ACP) + H+ + Malonyl-[acyl-carrier protein] => 3-Oxohexanoyl-[acyl-carrier protein] + Acyl carrier protein + CO2  (cytosol)
   Genes: WP_044438498.1 or WP_044439223.1 or WP_044441590.1

5. 3-oxoacyl-[acyl-carrier-protein] reductase (n-C6:0), EC 2.3.1.86
   3-Oxohexanoyl-[acyl-carrier protein] + H+ + Nicotinamide adenine dinucleotide phosphate - reduced <=> (R)-3-Hydroxyhexanoyl-[acyl-carrier protein] + Nicotinamide adenine dinucleotide phosphate  (cytosol)
   Genes: WP_044443673.1 or WP_052521174.1

6. 3-hydroxyacyl-[acyl-carrier-protein] dehydratase (n-C6:0), EC 4.2.1.59
   (R)-3-Hydroxyhexanoyl-[acyl-carrier protein] => H2O + Trans-Hex-2-enoyl-[acyl-carrier protein]  (cytosol)
   Genes: WP_044438512.1

7. Enoyl-[acyl-carrier-protein] reductase (NADPH) (n-C6:0), EC 2.3.1.86
   H+ + Nicotinamide adenine dinucleotide phosphate - reduced + Trans-Hex-2-enoyl-[acyl-carrier protein] => Hexanoyl-ACP (n-C6:0ACP) + Nicotinamide adenine dinucleotide phosphate  (cytosol)

8. 3-oxoacyl-[acyl-carrier-protein] synthase (n-C8:0), EC 2.3.1.86
   H+ + Hexanoyl-ACP (n-C6:0ACP) + Malonyl-[acyl-carrier protein] => 3-Oxooctanoyl-[acyl-carrier protein] + Acyl carrier protein + CO2  (cytosol)
   Genes: WP_044438498.1 or WP_044439223.1 or WP_044441590.1

9. 3-oxoacyl-[acyl-carrier-protein] reductase (n-C8:0), EC 2.3.1.86
   3-Oxooctanoyl-[acyl-carrier protein] + H+ + Nicotinamide adenine dinucleotide phosphate - reduced <=> (R)-3-Hydroxyoctanoyl-[acyl-carrier protein] + Nicotinamide adenine dinucleotide phosphate  (cytosol)
   Genes: WP_044443673.1 or WP_052521174.1

10. 3-hydroxyacyl-[acyl-carrier-protein] dehydratase (n-C8:0), EC 4.2.1.59
   (R)-3-Hydroxyoctanoyl-[acyl-carrier protein] => H2O + Trans-Oct-2-enoyl-[acyl-carrier protein]  (cytosol)
   Genes: WP_044438512.1

11. Enoyl-[acyl-carrier-protein] reductase (NADPH) (n-C8:0), EC 2.3.1.86
   H+ + Nicotinamide adenine dinucleotide phosphate - reduced + Trans-Oct-2-enoyl-[acyl-carrier protein] => Nicotinamide adenine dinucleotide phosphate + Octanoyl-ACP (n-C8:0ACP)  (cytosol)

12. 3-oxoacyl-[acyl-carrier-protein] synthase (n-C10:0), EC 2.3.1.86
   H+ + Malonyl-[acyl-carrier protein] + Octanoyl-ACP (n-C8:0ACP) => 3-Oxodecanoyl-[acyl-carrier protein] + Acyl carrier protein + CO2  (cytosol)
   Genes: WP_044438498.1 or WP_044439223.1 or WP_044441590.1

13. 3-oxoacyl-[acyl-carrier-protein] reductase (n-C10:0), EC 2.3.1.86
   3-Oxodecanoyl-[acyl-carrier protein] + H+ + Nicotinamide adenine dinucleotide phosphate - reduced <=> (R)-3-Hydroxydecanoyl-[acyl-carrier protein] + Nicotinamide adenine dinucleotide phosphate  (cytosol)
   Genes: WP_044443673.1 or WP_052521174.1

14. 3-hydroxyacyl-[acyl-carrier-protein] dehydratase (n-C10:0), EC 4.2.1.59
   (R)-3-Hydroxydecanoyl-[acyl-carrier protein] => H2O + Trans-Dec-2-enoyl-[acyl-carrier protein]  (cytosol)
   Genes: WP_044438512.1

15. Enoyl-[acyl-carrier-protein] reductase (NADH) (n-C10:0), EC 2.3.1.-
   H+ + Nicotinamide adenine dinucleotide - reduced + Trans-Dec-2-enoyl-[acyl-carrier protein] => Decanoyl-ACP (n-C10:0ACP) + Nicotinamide adenine dinucleotide  (cytosol)

16. 3-oxoacyl-[acyl-carrier-protein] synthase (n-C12:0), EC 2.3.1.86
   Decanoyl-ACP (n-C10:0ACP) + H+ + Malonyl-[acyl-carrier protein] => 3-Oxododecanoyl-[acyl-carrier protein] + Acyl carrier protein + CO2  (cytosol)
   Genes: WP_044438498.1 or WP_044439223.1 or WP_044441590.1

17. 3-oxoacyl-[acyl-carrier-protein] reductase (n-C12:0), EC 2.3.1.86
   3-Oxododecanoyl-[acyl-carrier protein] + H+ + Nicotinamide adenine dinucleotide phosphate - reduced <=> (R)-3-Hydroxydodecanoyl-[acyl-carrier protein] + Nicotinamide adenine dinucleotide phosphate  (cytosol)
   Genes: WP_044443673.1 or WP_052521174.1

18. 3-hydroxyacyl-[acyl-carrier-protein] dehydratase (n-C12:0), EC 4.2.1.59
   (R)-3-Hydroxydodecanoyl-[acyl-carrier protein] => H2O + Trans-Dodec-2-enoyl-[acyl-carrier protein]  (cytosol)
   Genes: WP_044438512.1

19. Enoyl-[acyl-carrier-protein] reductase (NADPH) (n-C12:0), EC 2.3.1.86
   H+ + Nicotinamide adenine dinucleotide phosphate - reduced + Trans-Dodec-2-enoyl-[acyl-carrier protein] => Dodecanoyl-ACP (n-C12:0ACP) + Nicotinamide adenine dinucleotide phosphate  (cytosol)

20. 3-oxoacyl-[acyl-carrier-protein] synthase (n-C14:0), EC 2.3.1.86
   Dodecanoyl-ACP (n-C12:0ACP) + H+ + Malonyl-[acyl-carrier protein] => 3-Oxotetradecanoyl-[acyl-carrier protein] + Acyl carrier protein + CO2  (cytosol)
   Genes: WP_044438498.1 or WP_044439223.1 or WP_044441590.1

21. 3-oxoacyl-[acyl-carrier-protein] reductase (n-C14:0), EC 2.3.1.86
   3-Oxotetradecanoyl-[acyl-carrier protein] + H+ + Nicotinamide adenine dinucleotide phosphate - reduced <=> (R)-3-Hydroxytetradecanoyl-[acyl-carrier protein] + Nicotinamide adenine dinucleotide phosphate  (cytosol)
   Genes: WP_044443673.1 or WP_052521174.1

22. 3-hydroxyacyl-[acyl-carrier-protein] dehydratase (n-C14:0), EC 4.2.1.59
   (R)-3-Hydroxytetradecanoyl-[acyl-carrier protein] => H2O + Trans-Tetradec-2-enoyl-[acyl-carrier protein]  (cytosol)
   Genes: WP_044438512.1

23. Enoyl-[acyl-carrier-protein] reductase (NADPH) (n-C14:0), EC 2.3.1.86
   H+ + Nicotinamide adenine dinucleotide phosphate - reduced + Trans-Tetradec-2-enoyl-[acyl-carrier protein] => Myristoyl-ACP (n-C14:0ACP) + Nicotinamide adenine dinucleotide phosphate  (cytosol)

24. 3-oxoacyl-[acyl-carrier-protein] synthase (n-C16:0), EC 2.3.1.86
   H+ + Malonyl-[acyl-carrier protein] + Myristoyl-ACP (n-C14:0ACP) => 3-Oxohexadecanoyl-[acyl-carrier protein] + Acyl carrier protein + CO2  (cytosol)
   Genes: WP_044438498.1 or WP_044439223.1 or WP_044441590.1

25. 3-oxoacyl-[acyl-carrier-protein] reductase (n-C16:0), EC 2.3.1.86
   3-Oxohexadecanoyl-[acyl-carrier protein] + H+ + Nicotinamide adenine dinucleotide phosphate - reduced <=> R-3-hydroxypalmitoyl-[acyl-carrier protein] + Nicotinamide adenine dinucleotide phosphate  (cytosol)
   Genes: WP_044443673.1 or WP_052521174.1

26. 3-hydroxyacyl-[acyl-carrier-protein] dehydratase (n-C16:0), EC 4.2.1.59
   R-3-hydroxypalmitoyl-[acyl-carrier protein] => H2O + Trans-Hexadec-2-enoyl-[acyl-carrier protein]  (cytosol)
   Genes: WP_044438512.1

27. Enoyl-[acyl-carrier-protein] reductase (NADPH) (n-C16:0), EC 1.3.1.10
   H+ + Nicotinamide adenine dinucleotide phosphate - reduced + Trans-Hexadec-2-enoyl-[acyl-carrier protein] => Nicotinamide adenine dinucleotide phosphate + Palmitoyl-ACP (n-C16:0ACP)  (cytosol)

28. 3-oxoacyl-[acyl-carrier-protein] synthase (n-C18:0), EC 2.3.1.41
   H+ + Malonyl-[acyl-carrier protein] + Palmitoyl-ACP (n-C16:0ACP) => 3-Oxooctadecanoyl-[acyl-carrier protein] + Acyl carrier protein + CO2  (cytosol)
   Genes: WP_044438498.1 or WP_044439223.1 or WP_044441590.1

29. 3-oxoacyl-[acyl-carrier-protein] reductase (n-C18:0), EC 1.1.1.100
   3-Oxooctadecanoyl-[acyl-carrier protein] + H+ + Nicotinamide adenine dinucleotide phosphate - reduced <=> (R)-3-Hydroxyoctadecanoyl-[acyl-carrier protein] + Nicotinamide adenine dinucleotide phosphate  (cytosol)
   Genes: WP_044443673.1 or WP_052521174.1

30. 3-hydroxyacyl-[acyl-carrier-protein] dehydratase (n-C18:0), EC 4.2.1.61
   (R)-3-Hydroxyoctadecanoyl-[acyl-carrier protein] => H2O + Trans-octadec-2-enoyl-[acyl-carrier protein]  (cytosol)
   Genes: WP_044438512.1

31. Enoyl-[acyl-carrier-protein] reductase (NADPH) (n-C18:0), EC 1.3.1.10
   H+ + Nicotinamide adenine dinucleotide phosphate - reduced + Trans-octadec-2-enoyl-[acyl-carrier protein] => Nicotinamide adenine dinucleotide phosphate + Octadecanoyl-ACP (n-C18:0ACP)  (cytosol)

32. Acyl-[acyl-carrier-protein] synthetase (n-C14:0), EC 6.2.1.20
   Acyl carrier protein + ATP + Tetradecanoate (n-C14:0) => AMP + Myristoyl-ACP (n-C14:0ACP) + Diphosphate  (cytosol)
   Genes: WP_052521362.1

33. Acyl-[acyl-carrier-protein] synthetase  (n-C14:1), EC 6.2.1.20
   Acyl carrier protein + ATP + Tetradecenoate (n-C14:1) => AMP + Diphosphate + Cis-tetradec-7-enoyl-[acyl-carrier protein] (n-C14:1)  (cytosol)
   Genes: WP_052521362.1

34. 3-oxoacyl-[acyl-carrier-protein] synthase (n-C16:1), EC 2.3.1.41
   H+ + Malonyl-[acyl-carrier protein] + Cis-tetradec-7-enoyl-[acyl-carrier protein] (n-C14:1) => 3-oxo-cis-palm-9-eoyl-[acyl-carrier protein] + Acyl carrier protein + CO2  (cytosol)
   Genes: WP_044438498.1 or WP_044439223.1 or WP_044441590.1

35. 3-oxoacyl-[acyl-carrier-protein] reductase (n-C16:1), EC 1.1.1.100
   3-oxo-cis-palm-9-eoyl-[acyl-carrier protein] + H+ + Nicotinamide adenine dinucleotide phosphate - reduced => (R)-3-hydroxy-cis-palm-9-eoyl-[acyl-carrier protein] + Nicotinamide adenine dinucleotide phosphate  (cytosol)
   Genes: WP_044443673.1 or WP_052521174.1

36. 3-hydroxyacyl-[acyl-carrier-protein] dehydratase (n-C16:1), EC 4.2.1.61
   (R)-3-hydroxy-cis-palm-9-eoyl-[acyl-carrier protein] => H2O + Trans-3-cis-9-palmitoleoyl-[acyl-carrier protein]  (cytosol)
   Genes: WP_044438512.1

37. Enoyl-[acyl-carrier-protein] reductase (NADPH) (n-C16:1), EC 1.3.1.10
   H+ + Nicotinamide adenine dinucleotide phosphate - reduced + Trans-3-cis-9-palmitoleoyl-[acyl-carrier protein] => Cis-hexadec-9-enoyl-[acyl-carrier protein] (n-C16:1) + Nicotinamide adenine dinucleotide phosphate  (cytosol)

38. 3-oxoacyl-[acyl-carrier-protein] synthase (n-C18:1), EC 2.3.1.179
   H+ + Cis-hexadec-9-enoyl-[acyl-carrier protein] (n-C16:1) + Malonyl-[acyl-carrier protein] => 3-oxo-cis-vacc-11-enoyl-[acyl-carrier protein] + Acyl carrier protein + CO2  (cytosol)
   Genes: WP_044438498.1 or WP_044439223.1 or WP_044441590.1

39. 3-oxoacyl-[acyl-carrier-protein] reductase (n-C18:1), EC 1.1.1.100
   3-oxo-cis-vacc-11-enoyl-[acyl-carrier protein] + H+ + Nicotinamide adenine dinucleotide phosphate - reduced => (R)-3-hydroxy-cis-vacc-11-enoyl-[acyl-carrier protein] + Nicotinamide adenine dinucleotide phosphate  (cytosol)
   Genes: WP_044443673.1 or WP_052521174.1

40. 3-hydroxyacyl-[acyl-carrier-protein] dehydratase (n-C18:1), EC 4.2.1.61
   (R)-3-hydroxy-cis-vacc-11-enoyl-[acyl-carrier protein] => H2O + Trans-3-cis-11-vacceoyl-[acyl-carrier protein]  (cytosol)
   Genes: WP_044438512.1

41. Enoyl-[acyl-carrier-protein] reductase (NADPH) (n-C18:1), EC 1.3.1.10
   H+ + Nicotinamide adenine dinucleotide phosphate - reduced + Trans-3-cis-11-vacceoyl-[acyl-carrier protein] => Nicotinamide adenine dinucleotide phosphate + Cis-octadec-11-enoyl-[acyl-carrier protein] (n-C18:1)  (cytosol)

42. Acyl-[acyl-carrier-protein] synthetase  (n-C16:0), EC 6.2.1.20
   Acyl carrier protein + ATP + Hexadecanoate (n-C16:0) => AMP + Palmitoyl-ACP (n-C16:0ACP) + Diphosphate  (cytosol)
   Genes: WP_052521362.1

43. Acyl-[acyl-carrier-protein] synthetase  (n-C16:1)
   Acyl carrier protein + ATP + Hexadecenoate (n-C16:1) => AMP + Cis-hexadec-9-enoyl-[acyl-carrier protein] (n-C16:1) + Diphosphate  (cytosol)
   Genes: WP_052521362.1

44. Acyl-[acyl-carrier-protein] synthetase  (n-C18:1)
   Acyl carrier protein + ATP + Octadecenoate (n-C18:1) => AMP + Cis-octadec-11-enoyl-[acyl-carrier protein] (n-C18:1) + Diphosphate  (cytosol)
   Genes: WP_052521362.1

45. Acyl-[acyl-carrier-protein] synthetase  (n-C18:0), EC 6.2.1.20
   Acyl carrier protein + ATP + Octadecanoate (n-C18:0) => AMP + Octadecanoyl-ACP (n-C18:0ACP) + Diphosphate  (cytosol)
   Genes: WP_052521362.1

46. Acyl-[acyl-carrier-protein] synthetase  (n-C12:0), EC 6.2.1.
   Acyl carrier protein + ATP + Dodecanoate (n-C12:0) => AMP + Dodecanoyl-ACP (n-C12:0ACP) + Diphosphate  (cytosol)
   Genes: WP_052521362.1

47. Acyl-[acyl-carrier-protein] synthetase  (n-C10:0), EC 6.2.1.20
   Acyl carrier protein + ATP + Decanoate (n-C10:0) => AMP + Decanoyl-ACP (n-C10:0ACP) + Diphosphate  (cytosol)
   Genes: WP_052521362.1

48. Acyl-[acyl-carrier-protein] synthetase  (n-C8:0), EC 6.2.1.
   Acyl carrier protein + ATP + Octanoate (n-C8:0) => AMP + Octanoyl-ACP (n-C8:0ACP) + Diphosphate  (cytosol)
   Genes: WP_052521362.1

49. Trans-2-decenoyl-ACP isomerase
   Trans-Dec-2-enoyl-[acyl-carrier protein] <=> Cis-dec-3-enoyl-[acyl-carrier protein] (n-C10:1)  (cytosol)
   Genes: WP_044438512.1

50. 3-oxoacyl-[acyl-carrier-protein] synthase (n-C12:1), EC 2.3.1.41
   Cis-dec-3-enoyl-[acyl-carrier protein] (n-C10:1) + H+ + Malonyl-[acyl-carrier protein] => 3-oxo-cis-dodec-5-enoyl-[acyl-carrier protein] + Acyl carrier protein + CO2  (cytosol)
   Genes: WP_044438498.1 or WP_044439223.1 or WP_044441590.1

51. 3-oxoacyl-[acyl-carrier-protein] reductase (n-C12:1), EC 1.1.1.100
   3-oxo-cis-dodec-5-enoyl-[acyl-carrier protein] + H+ + Nicotinamide adenine dinucleotide phosphate - reduced => (R)-3-hydroxy-cis-dodec-5-enoyl-[acyl-carrier protein] + Nicotinamide adenine dinucleotide phosphate  (cytosol)
   Genes: WP_044443673.1 or WP_052521174.1

52. 3-hydroxyacyl-[acyl-carrier-protein] dehydratase (n-C12:1), EC 4.2.1.61
   (R)-3-hydroxy-cis-dodec-5-enoyl-[acyl-carrier protein] => H2O + Trans-3-cis-5-dodecenoyl-[acyl-carrier protein]  (cytosol)
   Genes: WP_044438512.1

53. Enoyl-[acyl-carrier-protein] reductase (NADPH) (n-C12:1), EC 1.3.1.10
   H+ + Nicotinamide adenine dinucleotide phosphate - reduced + Trans-3-cis-5-dodecenoyl-[acyl-carrier protein] => Cis-dodec-5-enoyl-[acyl-carrier protein] (n-C12:1) + Nicotinamide adenine dinucleotide phosphate  (cytosol)

54. 3-oxoacyl-[acyl-carrier-protein] synthase (n-C14:1), EC 2.3.1.41
   Cis-dodec-5-enoyl-[acyl-carrier protein] (n-C12:1) + H+ + Malonyl-[acyl-carrier protein] => 3-oxo-cis-myristol-7-eoyl-[acyl-carrier protein] + Acyl carrier protein + CO2  (cytosol)
   Genes: WP_044438498.1 or WP_044439223.1 or WP_044441590.1

55. 3-oxoacyl-[acyl-carrier-protein] reductase (n-C14:1), EC 1.1.1.100
   3-oxo-cis-myristol-7-eoyl-[acyl-carrier protein] + H+ + Nicotinamide adenine dinucleotide phosphate - reduced => (R)-3-hydroxy-cis-myristol-7-eoyl-[acyl-carrier protein] + Nicotinamide adenine dinucleotide phosphate  (cytosol)
   Genes: WP_044443673.1 or WP_052521174.1

56. 3-hydroxyacyl-[acyl-carrier-protein] dehydratase (n-C14:1), EC 4.2.1.61
   (R)-3-hydroxy-cis-myristol-7-eoyl-[acyl-carrier protein] => H2O + Trans-3-cis-7-myristoleoyl-[acyl-carrier protein]  (cytosol)
   Genes: WP_044438512.1

57. Enoyl-[acyl-carrier-protein] reductase (NADPH) (n-C14:1), EC 1.3.1.10
   H+ + Nicotinamide adenine dinucleotide phosphate - reduced + Trans-3-cis-7-myristoleoyl-[acyl-carrier protein] => Nicotinamide adenine dinucleotide phosphate + Cis-tetradec-7-enoyl-[acyl-carrier protein] (n-C14:1)  (cytosol)

58. D-alanine-D-alanine ligase (reversible), EC 6.3.2.4
   2 D-Alanine + ATP <=> ADP + D-Alanyl-D-alanine + H+ + Phosphate  (cytosol)
   Genes: WP_044440954.1 or WP_044442199.1

59. UDP-N-acetylmuramoyl-L-alanyl-D-glutamyl-meso-2,6-diaminopimeloyl-D-alanyl-D-alanine synthetase, EC 6.3.2.10
   D-Alanyl-D-alanine + ATP + UDP-N-acetylmuramoyl-L-alanyl-D-gamma-glutamyl-meso-2,6-diaminopimelate => ADP + H+ + Phosphate + UDP-N-acetylmuramoyl-L-alanyl-D-glutamyl-meso-2,6-diaminopimeloyl-D-alanyl-D-alanine  (cytosol)
   Genes: WP_044443220.1

60. Phospho-N-acetylmuramoyl-pentapeptide-transferase (meso-2,6-diaminopimelate), EC 2.7.8.13
   Undecaprenyl phosphate + UDP-N-acetylmuramoyl-L-alanyl-D-glutamyl-meso-2,6-diaminopimeloyl-D-alanyl-D-alanine => Undecaprenyl-diphospho-N-acetylmuramoyl-L-alanyl-D-glutamyl-meso-2,6-diaminopimeloyl-D-alanyl-D-alanine + UMP  (cytosol)
   Genes: WP_044443222.1

61. UDP-N-acetylglucosamine-N-acetylmuramyl-(pentapeptide)pyrophosphoryl-undecaprenol N-acetylglucosamine transferase, EC 2.4.1.227
   UDP-N-acetyl-D-glucosamine + Undecaprenyl-diphospho-N-acetylmuramoyl-L-alanyl-D-glutamyl-meso-2,6-diaminopimeloyl-D-alanyl-D-alanine => H+ + Undecaprenyl-diphospho-N-acetylmuramoyl-(N-acetylglucosamine)-L-ala-D-glu-meso-2,6-diaminopimeloyl-D-ala-D-ala + UDP  (cytosol)
   Genes: WP_044443228.1

62. Fatty-acid-CoA ligase (decanoate transport via vectoral Co-A coupling)
   ATP [cytosol] + Coenzyme A [cytosol] + Decanoate (n-C10:0) [periplasm] + H+ [periplasm] => AMP [cytosol] + Decanoyl-CoA (n-C10:0CoA) [cytosol] + H+ [cytosol] + Diphosphate [cytosol]
   Genes: WP_044439184.1 or WP_044441907.1

63. Fatty-acid-CoA thioesterase (decanoate), EC 3.1.2.2
   Decanoyl-CoA (n-C10:0CoA) + H2O => Coenzyme A + Decanoate (n-C10:0) + H+  (cytosol)
   Genes: WP_078715252.1

64. Fatty-acid-CoA ligase (dodecanoate transport via vectoral Co-A coupling)
   ATP [cytosol] + Coenzyme A [cytosol] + Dodecanoate (n-C12:0) [periplasm] + H+ [periplasm] => AMP [cytosol] + Dodecanoyl-CoA (n-C12:0CoA) [cytosol] + H+ [cytosol] + Diphosphate [cytosol]
   Genes: WP_044439184.1 or WP_044441907.1

65. Fatty-acid-CoA thioesterase (dodecanoate), EC 3.1.2.2
   Dodecanoyl-CoA (n-C12:0CoA) + H2O => Coenzyme A + Dodecanoate (n-C12:0) + H+  (cytosol)
   Genes: WP_078715252.1

66. Fatty-acid-CoA ligase (tetradecanoate transport via vectoral Co-A coupling)
   ATP [cytosol] + Coenzyme A [cytosol] + H+ [periplasm] + Tetradecanoate (n-C14:0) [periplasm] => AMP [cytosol] + H+ [cytosol] + Diphosphate [cytosol] + Tetradecanoyl-CoA (n-C14:0CoA) [cytosol]
   Genes: WP_044439184.1 or WP_044441907.1

67. Fatty-acid-CoA thioesterase (tetradecanoate), EC 3.1.2.2
   H2O + Tetradecanoyl-CoA (n-C14:0CoA) => Coenzyme A + H+ + Tetradecanoate (n-C14:0)  (cytosol)
   Genes: WP_078715252.1

68. Fatty-acid-CoA ligase (tetradecenoate transport via vectoral Co-A coupling)
   ATP [cytosol] + Coenzyme A [cytosol] + H+ [periplasm] + Tetradecenoate (n-C14:1) [periplasm] => AMP [cytosol] + H+ [cytosol] + Diphosphate [cytosol] + Tetradecenoyl-CoA (n-C14:1CoA) [cytosol]
   Genes: WP_044439184.1 or WP_044441907.1

69. Fatty-acid-CoA thioesterase (tetradecenoate)
   H2O + Tetradecenoyl-CoA (n-C14:1CoA) => Coenzyme A + H+ + Tetradecenoate (n-C14:1)  (cytosol)
   Genes: WP_078715252.1

70. Fatty-acid-CoA ligase (hexadecanoate transport via vectoral Co-A coupling)
   ATP [cytosol] + Coenzyme A [cytosol] + H+ [periplasm] + Hexadecanoate (n-C16:0) [periplasm] => AMP [cytosol] + H+ [cytosol] + Palmitoyl-CoA (n-C16:0CoA) [cytosol] + Diphosphate [cytosol]
   Genes: WP_044439184.1 or WP_044441907.1

71. Fatty-acid-CoA thioesterase (hexadecanoate), EC 3.1.2.22
   H2O + Palmitoyl-CoA (n-C16:0CoA) => Coenzyme A + H+ + Hexadecanoate (n-C16:0)  (cytosol)
   Genes: WP_078715252.1

72. Fatty-acid-CoA ligase (hexadecenoate transport via vectoral Co-A coupling)
   ATP [cytosol] + Coenzyme A [cytosol] + H+ [periplasm] + Hexadecenoate (n-C16:1) [periplasm] => AMP [cytosol] + H+ [cytosol] + Hexadecenoyl-CoA (n-C16:1CoA) [cytosol] + Diphosphate [cytosol]
   Genes: WP_044439184.1 or WP_044441907.1

73. Fatty-acid-CoA thioesterase (hexadecenoate)
   H2O + Hexadecenoyl-CoA (n-C16:1CoA) => Coenzyme A + H+ + Hexadecenoate (n-C16:1)  (cytosol)
   Genes: WP_078715252.1

74. Fatty-acid-CoA ligase (octadecanoate transport via vectoral Co-A coupling)
   ATP [cytosol] + Coenzyme A [cytosol] + H+ [periplasm] + Octadecanoate (n-C18:0) [periplasm] => AMP [cytosol] + H+ [cytosol] + Diphosphate [cytosol] + Stearoyl-CoA (n-C18:0CoA) [cytosol]
   Genes: WP_044439184.1 or WP_044441907.1

75. Fatty-acid-CoA thioesterase (octadecanoate), EC 3.1.2.2
   H2O + Stearoyl-CoA (n-C18:0CoA) => Coenzyme A + H+ + Octadecanoate (n-C18:0)  (cytosol)
   Genes: WP_078715252.1

76. Fatty-acid-CoA ligase (octadecenoate transport via vectoral Co-A coupling)
   ATP [cytosol] + Coenzyme A [cytosol] + H+ [periplasm] + Octadecenoate (n-C18:1) [periplasm] => AMP [cytosol] + H+ [cytosol] + Octadecenoyl-CoA (n-C18:1CoA) [cytosol] + Diphosphate [cytosol]
   Genes: WP_044439184.1 or WP_044441907.1

77. Fatty-acid-CoA thioesterase (octadecenoate)
   H2O + Octadecenoyl-CoA (n-C18:1CoA) => Coenzyme A + H+ + Octadecenoate (n-C18:1)  (cytosol)
   Genes: WP_078715252.1

78. Fatty-acid-CoA ligase (hexanoate transport via vectoral Co-A coupling)
   ATP [cytosol] + Coenzyme A [cytosol] + H+ [periplasm] + Hexanoate (n-C6:0) [periplasm] => AMP [cytosol] + H+ [cytosol] + Hexanoyl-CoA (n-C6:0CoA) [cytosol] + Diphosphate [cytosol]
   Genes: WP_044439184.1 or WP_044441907.1

79. Fatty-acid-CoA thioesterase (hexanoate)
   H2O + Hexanoyl-CoA (n-C6:0CoA) => Coenzyme A + H+ + Hexanoate (n-C6:0)  (cytosol)
   Genes: WP_078715252.1

80. Fatty-acid-CoA ligase (octanoate transport via vectoral Co-A coupling)
   ATP [cytosol] + Coenzyme A [cytosol] + H+ [periplasm] + Octanoate (n-C8:0) [periplasm] => AMP [cytosol] + H+ [cytosol] + Octanoyl-CoA (n-C8:0CoA) [cytosol] + Diphosphate [cytosol]
   Genes: WP_044439184.1 or WP_044441907.1

81. Fatty-acid-CoA thioesterase (octanoate)
   H2O + Octanoyl-CoA (n-C8:0CoA) => Coenzyme A + H+ + Octanoate (n-C8:0)  (cytosol)
   Genes: WP_078715252.1

82. Glucosamine-1-phosphate N-acetyltransferase, EC 2.3.1.157
   Acetyl-CoA + D-Glucosamine 1-phosphate => N-Acetyl-D-glucosamine 1-phosphate + Coenzyme A + H+  (cytosol)
   Genes: WP_044439087.1

83. UDP-N-acetylglucosamine diphosphorylase, EC 2.7.7.23
   N-Acetyl-D-glucosamine 1-phosphate + H+ + UTP => Diphosphate + UDP-N-acetyl-D-glucosamine  (cytosol)
   Genes: WP_044439087.1

84. UDP-N-acetylglucosamine 1-carboxyvinyltransferase, EC 2.5.1.7
   Phosphoenolpyruvate + UDP-N-acetyl-D-glucosamine => Phosphate + UDP-N-acetyl-3-O-(1-carboxyvinyl)-D-glucosamine  (cytosol)
   Genes: WP_044442202.1

85. UDP-N-acetylenolpyruvoylglucosamine reductase, EC 1.3.1.98
   H+ + Nicotinamide adenine dinucleotide phosphate - reduced + UDP-N-acetyl-3-O-(1-carboxyvinyl)-D-glucosamine => Nicotinamide adenine dinucleotide phosphate + UDP-N-acetylmuramate  (cytosol)
   Genes: WP_084606125.1

86. UDP-N-acetylmuramoyl-L-alanine synthetase, EC 6.3.2.8
   L-Alanine + ATP + UDP-N-acetylmuramate => ADP + H+ + Phosphate + UDP-N-acetylmuramoyl-L-alanine  (cytosol)
   Genes: WP_044443230.1

87. UDP-N-acetylmuramoyl-L-alanyl-D-glutamate synthetase, EC 6.3.2.9
   ATP + D-Glutamate + UDP-N-acetylmuramoyl-L-alanine => ADP + H+ + Phosphate + UDP-N-acetylmuramoyl-L-alanyl-D-glutamate  (cytosol)
   Genes: WP_044443224.1

88. UDP-N-acetylmuramoyl-L-alanyl-D-glutamyl-meso-2,6-diaminopimelate synthetase, EC 6.3.2.13
   Meso-2,6-Diaminoheptanedioate + ATP + UDP-N-acetylmuramoyl-L-alanyl-D-glutamate => ADP + H+ + Phosphate + UDP-N-acetylmuramoyl-L-alanyl-D-gamma-glutamyl-meso-2,6-diaminopimelate  (cytosol)
   Genes: WP_044438454.1 or WP_044443218.1

89. Alpha-D-glucose cytidylyltransferase, EC 2.7.7.33
   CTP + D-Glucose 1-phosphate + H+ <=> Diphosphate + CDP-glucose  (cytosol)

90. CDP glucose 4 6 dehydratase, EC 4.2.1.45
   CDP-glucose => H2O + CDP-4-dehydro-6-deoxy-D-glucose  (cytosol)

91. CDP 4 dehydro 6 deoxyglucose reductase
   H+ + Nicotinamide adenine dinucleotide - reduced + CDP-4-dehydro-6-deoxy-D-glucose => H2O + Nicotinamide adenine dinucleotide + CDP-4-dehydro-3-6-dideoxy-D-glucose  (cytosol)

92. CDP abequose synthase
   H+ + Nicotinamide adenine dinucleotide - reduced + CDP-4-dehydro-3-6-dideoxy-D-glucose => Nicotinamide adenine dinucleotide + CDP-abequose  (cytosol)

93. Abequosyl transferase
   CDP-abequose + Undecaprenyl diphosphate galactose-rhamnose-mannose => CDP + H+ + Undecaprenyl diphosphate galactose-rhamnose-mannose-abequose  (cytosol)

94. O-antigen Acetyl-Transferase
   Acetyl-CoA + Undecaprenyl diphosphate galactose-rhamnose-mannose-abequose => Coenzyme A + Undecaprenyl diphosphate galactose-rhamnose-mannose-abequose-acetyl  (cytosol)

95. Glucose-1-phosphate thymidylyltransferase, EC 2.7.7.24
   DTTP + D-Glucose 1-phosphate + H+ => DTDPglucose + Diphosphate  (cytosol)
   Genes: WP_044441826.1 or WP_044441849.1

96. DTDPglucose 4,6-dehydratase, EC 4.2.1.46
   DTDPglucose => DTDP-4-dehydro-6-deoxy-D-glucose + H2O  (cytosol)
   Genes: WP_044438828.1 or WP_044440324.1 or WP_044442807.1

97. DTDP-4-dehydrorhamnose 3,5-epimerase, EC 5.1.3.13
   DTDP-4-dehydro-6-deoxy-D-glucose => DTDP-4-dehydro-6-deoxy-L-mannose  (cytosol)

98. DTDP-4-dehydrorhamnose reductase, EC 1.1.1.133
   DTDP-4-dehydro-6-deoxy-L-mannose + H+ + Nicotinamide adenine dinucleotide phosphate - reduced => DTDP-L-rhamnose + Nicotinamide adenine dinucleotide phosphate  (cytosol)
   Genes: WP_044442678.1 or WP_044443462.1

99. Rhamnosyl transferase
   DTDP-L-rhamnose + Undecaprenyl diphosphate galactose => DTDP + H+ + Undecaprenyl diphosphate galactose-rhamnose  (cytosol)

100. Mannosyl transferase
   GDP-D-mannose + Undecaprenyl diphosphate galactose-rhamnose => GDP + H+ + Undecaprenyl diphosphate galactose-rhamnose-mannose  (cytosol)

101. UTP-glucose-1-phosphate uridylyltransferase (irreversible), EC 2.7.7.9
   D-Glucose 1-phosphate + H+ + UTP => Diphosphate + UDPglucose  (cytosol)
   Genes: WP_044443865.1

102. UDPglucose 6-dehydrogenase, EC 1.1.1.22
   H2O + 2 Nicotinamide adenine dinucleotide + UDPglucose => 3 H+ + 2 Nicotinamide adenine dinucleotide - reduced + UDP-D-glucuronate  (cytosol)
   Genes: WP_044442674.1

103. Glutamine-fructose-6-phosphate transaminase, EC 2.6.1.16
   D-Fructose 6-phosphate + L-Glutamine => D-Glucosamine 6-phosphate + L-Glutamate  (cytosol)
   Genes: WP_044440059.1

104. Phosphoglucosamine mutase, EC 5.4.2.10
   D-Glucosamine 1-phosphate <=> D-Glucosamine 6-phosphate  (cytosol)
   Genes: WP_044442405.1

105. Glutamate racemase, EC 5.1.1.3
   D-Glutamate <=> L-Glutamate  (cytosol)
   Genes: WP_044438822.1

106. Myo-inositol 1-phosphatase, EC 3.1.3.25
   H2O + 1D-myo-Inositol 1-phosphate => Myo-Inositol + Phosphate  (cytosol)
   Genes: WP_044440629.1 or WP_044440678.1 or WP_044442607.1

107. Murein polymerizing transglycosylase
   2 Undecaprenyl-diphospho-N-acetylmuramoyl-(N-acetylglucosamine)-L-ala-D-glu-meso-2,6-diaminopimeloyl-D-ala-D-ala => 2 H+ + Two linked disacharide pentapeptide murein units (uncrosslinked, middle of chain) + 2 Undecaprenyl diphosphate  (extracellular space)
   Genes: WP_044441742.1

108. Murein crosslinking transpeptidase 1A:(A2pm->D-ala) (periplasm)
   Two linked disacharide pentapeptide murein units (uncrosslinked, middle of chain) => D-Alanine + Two disacharide linked murein units, pentapeptide crosslinked tetrapeptide (A2pm->D-ala) (middle of chain)  (extracellular space)
   Genes: WP_044441742.1

109. Murein crosslinking transpeptidase 1B:(A2pm->A2pm) (periplasm)
   Two linked disacharide pentapeptide murein units (uncrosslinked, middle of chain) => D-Alanyl-D-alanine + Two disacharide linked murein units, pentapeptide corsslinked tripeptide (A2pm->A2pm) (middle of chain)  (extracellular space)
   Genes: WP_044441742.1

110. Murein polymerizing transglycosylase 2 (three linked units)
   Two linked disacharide pentapeptide murein units (uncrosslinked, middle of chain) + Undecaprenyl-diphospho-N-acetylmuramoyl-(N-acetylglucosamine)-L-ala-D-glu-meso-2,6-diaminopimeloyl-D-ala-D-ala => H+ + Three linked disacharide pentapeptide murein units (uncrosslinked, middle of chain) + Undecaprenyl diphosphate  (extracellular space)
   Genes: WP_044441742.1

111. Murein crosslinking transpeptidase 1A:(A2pm->D-ala) (periplasm)
   Three linked disacharide pentapeptide murein units (uncrosslinked, middle of chain) => 2 D-Alanine + Three disacharide linked murein units (pentapeptide crosslinked tetrapeptide (A2pm->D-ala) tetrapeptide corsslinked tetrapeptide (A2pm->D-ala)) (middle of chain)  (extracellular space)
   Genes: WP_044441742.1

112. Undecaprenyl-diphosphatase
   H2O + Undecaprenyl diphosphate => H+ + Phosphate + Undecaprenyl phosphate  (cytosol)
   Genes: WP_044441930.1 or WP_044443310.1

113. Undecaprenol-phosphate galactosephosphotransferase
   2 H+ + Undecaprenyl phosphate + UDPgalactose => UMP + Undecaprenyl diphosphate galactose  (cytosol)

114. GDP-mannose phyrophosphatase, EC 3.6.1.21
   GDP-D-mannose + H2O => GMP + 2 H+ + D-Mannose 1-phosphate  (cytosol)
   Genes: WP_044442764.1

115. Mannose-1-phosphate guanylyltransferase (GDP), EC 2.7.7.22
   GDP + H+ + D-Mannose 1-phosphate => GDP-D-mannose + Phosphate  (cytosol)
   Genes: WP_044441792.1

Genes: WP_044438512.1, WP_044443673.1, WP_052521174.1, WP_044438498.1, WP_044439223.1, WP_044441590.1, WP_052521362.1, WP_044440954.1, WP_044442199.1, WP_078715252.1, WP_044439184.1, WP_044441907.1, WP_044439087.1, WP_044441826.1, WP_044441849.1, WP_044443865.1, WP_044442764.1, WP_044440059.1, WP_044438822.1, WP_044441792.1, WP_044441742.1, WP_044440629.1, WP_044440678.1, WP_044442607.1, WP_044443222.1, WP_044442405.1, WP_044442678.1, WP_044443462.1, WP_044438828.1, WP_044440324.1, WP_044442807.1, WP_044438454.1, WP_044443218.1, WP_044442202.1, WP_044443228.1, WP_044443224.1, WP_044443230.1, WP_084606125.1, WP_044441930.1, WP_044443310.1, WP_044442674.1, WP_044443220.1

Subsystem: Cell Envelope Biosynthesis